Bile acid biosynthesis in Nesospiza acunhae

Class: Lipid metabolism. Proteins placed by automatic annotation (unreviewed entries).

Other members. Genes: Cyp7a1 (NESACU_R08191, A0A7K7RFU1)
